One carbon pool by folate in Methanosphaerula palustris E1-9c
Subsystem of KBase model GCF_000021965.1, a genome-scale metabolic model of Methanosphaerula palustris E1-9c. It holds 7 reactions and 5 genes.
The model file names no subsystems; reactions are grouped by the subsystem or pathway that their identifiers have in BiGG, VMH, KEGG or MetaCyc, so a group may be only a fragment of its pathway.

- NADP + 5-10-Methylenetetrahydrofolate ⇌ NADPH + 5-10-Methenyltetrahydrofolate in the cytosol. 5,10-methylenetetrahydrofolate:NADP+ oxidoreductase (EC 1.5.1.5), encoded by folD. KEGG R01220.
- H2O + 5-10-Methenyltetrahydrofolate ⇌ H+ + 10-Formyltetrahydrofolate in the cytosol. 5,10-Methenyltetrahydrofolate 5-hydrolase(decyclizing) (EC 3.5.4.9), encoded by folD. KEGG R01655.
- ATP + 5-Formyltetrahydrofolate → ADP + Phosphate + 5-10-Methenyltetrahydrofolate in the cytosol. 5-Formyltetrahydrofolate cyclo-ligase (ADP-forming) (EC 6.3.3.2), encoded by MPAL_RS04070. KEGG R02301.
- NADP + Tetrahydrofolate ⇌ NADPH + H+ + Dihydrofolate in the cytosol. 5,6,7,8-Tetrahydrofolate:NADP+ oxidoreductase (EC 1.5.1.3), encoded by (MPAL_RS04430 and MPAL_RS07035) or folP. KEGG R00939.
- NADP + Dihydrofolate ⇌ NADPH + H+ + Folate in the cytosol. Dihydrofolate:NADP+ oxidoreductase (EC 1.5.1.3), encoded by (MPAL_RS04430 and MPAL_RS07035) or folP. KEGG R02236.
- NADPH + CO2 + H+ + Tetrahydrofolate → H2O + NADP + 10-Formyltetrahydrofolate in the cytosol. 10-formyltetrahydrofolate:NADP+ oxidoreductase (EC 1.5.1.6), no gene assigned. KEGG R00941.
- NADH + H+ + 5-10-Methylenetetrahydrofolate → NAD + 5-Methyltetrahydrofolate in the cytosol. 5-methyltetrahydrofolate:NAD+ oxidoreductase (EC 1.5.1.20), no gene assigned. KEGG R07168.